# Aminoacyl-tRNA biosynthesis - Streptococcus equinus
KEGG pathway seqi00970
Organism: Streptococcus equinus (Prokaryotes > Bacteria > Bacilli > Streptococcus)
Projected from a reference pathway through KEGG orthologs, so not all of it need apply to this organism.
Only part of this genome's gene assignments is listed here.
Class: Genetic Information Processing > Translation

[Reactions]
  L-Tyrosine => L-Tyrosyl-tRNA(Tyr). ATP + L-Tyrosine + tRNA(Tyr) <=> AMP + Diphosphate + L-Tyrosyl-tRNA(Tyr) (R02918, EC 6.1.1.1). Catalysed by tyrosyl-tRNA synthetase: A6J79_02265.
  L-Alanine => L-Alanyl-tRNA. ATP + L-Alanine + tRNA(Ala) <=> AMP + Diphosphate + L-Alanyl-tRNA (R03038, EC 6.1.1.7). Catalysed by alanyl-tRNA synthetase: A6J79_05155.
  L-Arginine => L-Arginyl-tRNA(Arg). ATP + L-Arginine + tRNA(Arg) <=> AMP + Diphosphate + L-Arginyl-tRNA(Arg) (R03646, EC 6.1.1.19). Catalysed by arginyl-tRNA synthetase: A6J79_03210.
  L-Asparagine => L-Asparaginyl-tRNA(Asn). ATP + L-Asparagine + tRNA(Asn) <=> AMP + Diphosphate + L-Asparaginyl-tRNA(Asn) (R03648, EC 6.1.1.22). Catalysed by asparaginyl-tRNA synthetase: A6J79_08770.
  L-Asparaginyl-tRNA(Asn) => L-Aspartyl-tRNA(Asn). L-Asparaginyl-tRNA(Asn) + L-Glutamate + Orthophosphate + ADP <=> L-Aspartyl-tRNA(Asn) + L-Glutamine + ATP + H2O (R04212, EC 6.3.5.6). Catalysed by aspartyl-tRNA(Asn)/glutamyl-tRNA(Gln) amidotransferase subunit A: gatA (A6J79_00925); aspartyl-tRNA(Asn)/glutamyl-tRNA(Gln) amidotransferase subunit B: A6J79_00920; aspartyl-tRNA(Asn)/glutamyl-tRNA(Gln) amidotransferase subunit C: A6J79_00930.
  L-Cysteine => L-Cysteinyl-tRNA(Cys). ATP + L-Cysteine + tRNA(Cys) <=> AMP + Diphosphate + L-Cysteinyl-tRNA(Cys) (R03650, EC 6.1.1.16). Catalysed by cysteinyl-tRNA synthetase: A6J79_03450.
  L-Glutamate => L-Glutamyl-tRNA(Gln). ATP + L-Glutamate + tRNA(Gln) <=> AMP + Diphosphate + L-Glutamyl-tRNA(Gln) (R03651, EC 6.1.1.24). Catalysed by nondiscriminating glutamyl-tRNA synthetase: A6J79_02000.
  Glutaminyl-tRNA => L-Glutamyl-tRNA(Gln). Glutaminyl-tRNA + L-Glutamate + Orthophosphate + ADP <=> L-Glutamyl-tRNA(Gln) + L-Glutamine + ATP + H2O (R03905, EC 6.3.5.7). Catalysed by aspartyl-tRNA(Asn)/glutamyl-tRNA(Gln) amidotransferase subunit A: gatA; aspartyl-tRNA(Asn)/glutamyl-tRNA(Gln) amidotransferase subunit B: A6J79_00920; aspartyl-tRNA(Asn)/glutamyl-tRNA(Gln) amidotransferase subunit C: A6J79_00930.
  Glycine => Glycyl-tRNA(Gly). ATP + Glycine + tRNA(Gly) <=> AMP + Diphosphate + Glycyl-tRNA(Gly) (R03654, EC 6.1.1.14). Catalysed by glycyl-tRNA synthetase alpha chain: glyQ (A6J79_05455); glycyl-tRNA synthetase beta chain: A6J79_05460.
  L-Histidine => L-Histidyl-tRNA(His). ATP + L-Histidine + tRNA(His) <=> AMP + Diphosphate + L-Histidyl-tRNA(His) (R03655, EC 6.1.1.21). Catalysed by histidyl-tRNA synthetase: A6J79_02660.
  L-Isoleucine => L-Isoleucyl-tRNA(Ile). ATP + L-Isoleucine + tRNA(Ile) <=> AMP + Diphosphate + L-Isoleucyl-tRNA(Ile) (R03656, EC 6.1.1.5). Catalysed by isoleucyl-tRNA synthetase: A6J79_06855.
  L-Leucine => L-Leucyl-tRNA. ATP + L-Leucine + tRNA(Leu) <=> AMP + Diphosphate + L-Leucyl-tRNA (R03657, EC 6.1.1.4). Catalysed by leucyl-tRNA synthetase: A6J79_04045.
  L-Lysine => L-Lysyl-tRNA. ATP + L-Lysine + tRNA(Lys) <=> AMP + Diphosphate + L-Lysyl-tRNA (R03658, EC 6.1.1.6). Catalysed by lysyl-tRNA synthetase, class II: lysS (A6J79_06575).
  L-Methionine => L-Methionyl-tRNA. ATP + L-Methionine + tRNA(Met) <=> AMP + Diphosphate + L-Methionyl-tRNA (R03659, EC 6.1.1.10). Catalysed by methionyl-tRNA synthetase: A6J79_05100.
  L-Methionyl-tRNA + 10-Formyltetrahydrofolate <=> Tetrahydrofolate + N-Formylmethionyl-tRNA (R03940, EC 2.1.2.9). Catalysed by methionyl-tRNA formyltransferase: A6J79_10000.
  L-Phenylalanine => L-Phenylalanyl-tRNA(Phe). ATP + L-Phenylalanine + tRNA(Phe) <=> AMP + Diphosphate + L-Phenylalanyl-tRNA(Phe) (R03660, EC 6.1.1.20). Catalysed by phenylalanyl-tRNA synthetase alpha chain: A6J79_09130; phenylalanyl-tRNA synthetase beta chain: A6J79_09120.
  L-Proline => L-Prolyl-tRNA(Pro). ATP + L-Proline + tRNA(Pro) <=> AMP + Diphosphate + L-Prolyl-tRNA(Pro) (R03661, EC 6.1.1.15). Catalysed by prolyl-tRNA synthetase: A6J79_03965.
  L-Serine => L-Seryl-tRNA(Ser). ATP + L-Serine + tRNA(Ser) <=> AMP + Diphosphate + L-Seryl-tRNA(Ser) (R03662, EC 6.1.1.11). Catalysed by seryl-tRNA synthetase: A6J79_04505.
  L-Threonine => L-Threonyl-tRNA(Thr). ATP + L-Threonine + tRNA(Thr) <=> AMP + Diphosphate + L-Threonyl-tRNA(Thr) (R03663, EC 6.1.1.3). Catalysed by threonyl-tRNA synthetase: A6J79_05815.
  L-Tryptophan => L-Tryptophanyl-tRNA(Trp). ATP + L-Tryptophan + tRNA(Trp) <=> AMP + Diphosphate + L-Tryptophanyl-tRNA(Trp) (R03664, EC 6.1.1.2). Catalysed by tryptophanyl-tRNA synthetase: trpS (A6J79_02855).
  L-Valine => L-Valyl-tRNA(Val). ATP + L-Valine + tRNA(Val) <=> AMP + Diphosphate + L-Valyl-tRNA(Val) (R03665, EC 6.1.1.9). Catalysed by valyl-tRNA synthetase: A6J79_05290.
  L-Aspartate => L-Aspartyl-tRNA(Asp). tRNA(Asp) + L-Aspartate + ATP <=> L-Aspartyl-tRNA(Asp) + Diphosphate + AMP (R05577, EC 6.1.1.12). Catalysed by aspartyl-tRNA synthetase: A6J79_02645.
  L-Glutamate => L-Glutamyl-tRNA(Glu). tRNA(Glu) + L-Glutamate + ATP <=> L-Glutamyl-tRNA(Glu) + Diphosphate + AMP (R05578, EC 6.1.1.24). Catalysed by nondiscriminating glutamyl-tRNA synthetase: A6J79_02000.
  L-Serine => L-Seryl-tRNA(Sec). ATP + L-Serine + tRNA(Sec) <=> AMP + Diphosphate + L-Seryl-tRNA(Sec) (R08218, EC 6.1.1.11). Catalysed by seryl-tRNA synthetase: A6J79_04505.

[Other genes on the map]
  A6J79_03010: tRNA-Lys [K14229]
